Organism: Pararhodospirillum oryzae. Proteins placed by automatic annotation (unreviewed entries).

Sub-pathway: isopentenyl diphosphate from 1-deoxy-D-xylulose 5-phosphate
Step 1 of 6: 1-deoxy-D-xylulose-5-phosphate reductoisomerase (EC 1.1.1.267). Genes: dxr (ROR02_18850, A0A512H8H4)
  2-C-methyl-D-erythritol 4-phosphate + NADP(+) = 1-deoxy-D-xylulose 5-phosphate + NADPH + H(+) [RHEA:13717]
Step 3 of 6: 4-(cytidine 5'-diphospho)-2-C-methyl-D-erythritol kinase (EC 2.7.1.148). Genes: ispE (ROR02_26330, A0A512HAN3)
  4-CDP-2-C-methyl-D-erythritol + ATP = 4-CDP-2-C-methyl-D-erythritol 2-phosphate + ADP + H(+) [RHEA:18437]
Step 4 of 6: 2-C-methyl-D-erythritol 2,4-cyclodiphosphate synthase (EC 4.6.1.12); 2-C-methyl-D-erythritol 4-phosphate cytidylyltransferase (EC 2.7.7.60). Genes: ispDF (ROR02_00370, A0A512H365)
  4-CDP-2-C-methyl-D-erythritol 2-phosphate = 2-C-methyl-D-erythritol 2,4-cyclic diphosphate + CMP [RHEA:23864]
  2-C-methyl-D-erythritol 4-phosphate + CTP + H(+) = 4-CDP-2-C-methyl-D-erythritol + diphosphate [RHEA:13429]
Step 5 of 6: (E)-4-hydroxy-3-methylbut-2-enyl-diphosphate synthase (flavodoxin) (EC 1.17.7.3). Genes: ispG (ROR02_26810, A0A512HAY9)
  (2E)-4-hydroxy-3-methylbut-2-enyl diphosphate + oxidized [flavodoxin] + H2O + 2 H(+) = 2-C-methyl-D-erythritol 2,4-cyclic diphosphate + reduced [flavodoxin] [RHEA:43604]
Step 6 of 6: 4-hydroxy-3-methylbut-2-enyl diphosphate reductase (EC 1.17.7.4). Genes: ispH (ROR02_30050, A0A512HBP3)
  dimethylallyl diphosphate + 2 oxidized [2Fe-2S]-[ferredoxin] + H2O = (2E)-4-hydroxy-3-methylbut-2-enyl diphosphate + 2 reduced [2Fe-2S]-[ferredoxin] + 2 H(+) [RHEA:24825]
  isopentenyl diphosphate + 2 oxidized [2Fe-2S]-[ferredoxin] + H2O = (2E)-4-hydroxy-3-methylbut-2-enyl diphosphate + 2 reduced [2Fe-2S]-[ferredoxin] + 2 H(+) [RHEA:24488]

Pathway: isopentenyl diphosphate biosynthesis via DXP pathway (isoprenoid biosynthesis) in Pararhodospirillum oryzae.
